Arginine and proline metabolism - Blastomonas fulva
KEGG pathway bfw00330
Organism: Blastomonas fulva (Prokaryotes > Bacteria > Alphaproteobacteria > Blastomonas)
Projected from a reference pathway through KEGG orthologs, so not all of it need apply to this organism.
Class: Metabolism > Amino acid metabolism

Proline biosynthesis, glutamate => proline (module M00015, complete in this genome)
1) L-Glutamate => L-Glutamyl 5-phosphate. ATP + L-Glutamate <=> ADP + L-Glutamyl 5-phosphate (R00239, EC 2.7.2.11). Catalysed by glutamate 5-kinase: B5J99_09450.
2) L-Glutamyl 5-phosphate => L-Glutamate 5-semialdehyde. L-Glutamate 5-semialdehyde + Orthophosphate + NADP+ <=> L-Glutamyl 5-phosphate + NADPH + H+ (R03313, EC 1.2.1.41). Catalysed by glutamate-5-semialdehyde dehydrogenase: B5J99_11290.
3) L-Glutamate 5-semialdehyde <=> (S)-1-Pyrroline-5-carboxylate. L-Glutamate 5-semialdehyde <=> (S)-1-Pyrroline-5-carboxylate + H2O (R03314). Non-enzymatic.
4) (S)-1-Pyrroline-5-carboxylate <=> L-Proline. L-Proline + NADP+ <=> (S)-1-Pyrroline-5-carboxylate + NADPH + H+ (R01251, EC 1.5.1.2). Catalysed by pyrroline-5-carboxylate reductase: B5J99_10155.

Proline degradation, proline => glutamate (module M00970, complete in this genome)
1) L-Proline => (S)-1-Pyrroline-5-carboxylate. L-Proline + Quinone <=> (S)-1-Pyrroline-5-carboxylate + Hydroquinone (R01253, EC 1.5.5.2). Catalysed by RHH-type transcriptional regulator, proline utilization regulon repressor / proline dehydrogenase / delta 1-pyrroline-5-carboxylate dehydrogenase: B5J99_09425.
2) (S)-1-Pyrroline-5-carboxylate <=> L-Glutamate 5-semialdehyde. L-Glutamate 5-semialdehyde <=> (S)-1-Pyrroline-5-carboxylate + H2O (R03314). Non-enzymatic.
3) L-Glutamate 5-semialdehyde => L-Glutamate. L-Glutamate 5-semialdehyde + NADP+ + H2O <=> L-Glutamate + NADPH + H+ (R13148, EC 1.2.1.88). Catalysed by RHH-type transcriptional regulator, proline utilization regulon repressor / proline dehydrogenase / delta 1-pyrroline-5-carboxylate dehydrogenase: B5J99_09425.

Arginine succinyltransferase pathway, arginine => glutamate (module M00879, partly present)
1) L-Arginine => N2-Succinyl-L-arginine. Succinyl-CoA + L-Arginine <=> CoA + N2-Succinyl-L-arginine (R00832, EC 2.3.1.109). Catalysed by arginine N-succinyltransferase: B5J99_00275.
2) N2-Succinyl-L-arginine => N2-Succinyl-L-ornithine. N2-Succinyl-L-arginine + 2 H2O <=> N2-Succinyl-L-ornithine + CO2 + 2 Ammonia (R04189, EC 3.5.3.23). Catalysed by succinylarginine dihydrolase: B5J99_00280.
3) N2-Succinyl-L-ornithine => N-Succinyl-L-glutamate 5-semialdehyde. Reaction R04217. No gene is listed for this step.
4) N-Succinyl-L-glutamate 5-semialdehyde => N-Succinyl-L-glutamate. N-Succinyl-L-glutamate 5-semialdehyde + NAD+ + H2O <=> N-Succinyl-L-glutamate + NADH + H+ (R05049, EC 1.2.1.71). Catalysed by succinylglutamic semialdehyde dehydrogenase: B5J99_02565.
5) N-Succinyl-L-glutamate => L-Glutamate. Reaction R00411. No gene is listed for this step.

GABA biosynthesis, eukaryotes, putrescine => GABA (module M00135, partly present)
1) Putrescine => N-Acetylputrescine. Reaction R01156. No gene is listed for this step.
2) N-Acetylputrescine => N4-Acetylaminobutanal. N-Acetylputrescine + H2O + Oxygen <=> N4-Acetylaminobutanal + Ammonia + Hydrogen peroxide (R04025, EC 1.4.3.4). Catalysed by monoamine oxidase: B5J99_06495, B5J99_16780.
3) N4-Acetylaminobutanal => 4-Acetamidobutanoate. N4-Acetylaminobutanal + NAD+ + H2O <=> 4-Acetamidobutanoate + NADH + H+ (R05050, EC 1.2.1.3). Catalysed by aldehyde dehydrogenase (NAD+): B5J99_12985, B5J99_13175.
4) 4-Acetamidobutanoate => 4-Aminobutanoate. Reaction R01987. No gene is listed for this step.

Further reactions
  (S)-1-Pyrroline-5-carboxylate <=> L-Proline. L-Proline + NAD+ <=> (S)-1-Pyrroline-5-carboxylate + NADH + H+ (R01248, EC 1.5.1.2). Catalysed by pyrroline-5-carboxylate reductase: B5J99_10155.
  L-Ornithine => Putrescine. L-Ornithine <=> Putrescine + CO2 (R00670, EC 4.1.1.17). Catalysed by ornithine decarboxylase: B5J99_14265.
  4-Guanidinobutanamide => 4-Guanidinobutanoate. 4-Guanidinobutanamide + H2O <=> 4-Guanidinobutanoate + Ammonia (R03180, EC 3.5.1.4). Catalysed by amidase: B5J99_18595.
  Agmatine => N-Carbamoylputrescine. Agmatine + H2O <=> N-Carbamoylputrescine + Ammonia (R01416, EC 3.5.3.12). Catalysed by agmatine deiminase: B5J99_17025.
  N-Carbamoylputrescine => Putrescine. N-Carbamoylputrescine + H2O <=> Putrescine + CO2 + Ammonia (R01152, EC 3.5.1.53). Catalysed by N-carbamoylputrescine amidase: B5J99_17035.
  4-Aminobutyraldehyde => 4-Aminobutanoate. 4-Aminobutyraldehyde + NADP+ + H2O <=> 4-Aminobutanoate + NADPH + H+ (R01986, EC 1.2.1.3). Catalysed by aldehyde dehydrogenase (NAD+): B5J99_12985, B5J99_13175.
  4-Aminobutyraldehyde => 4-Aminobutanoate. 4-Aminobutyraldehyde + NAD+ + H2O <=> 4-Aminobutanoate + NADH + H+ (R02549, EC 1.2.1.3). Catalysed by aldehyde dehydrogenase (NAD+): B5J99_12985, B5J99_13175.
  Agmatine => N1-[(S)-3-amino-3-carboxypropyl]agmatine. N1-[(S)-3-amino-3-carboxypropyl]agmatine + NADP+ + H2O <=> Agmatine + L-Aspartate 4-semialdehyde + NADPH + H+ (R13291, EC 1.5.1.55). Catalysed by carboxyaminopropylagmatine dehydrogenase: B5J99_14275.
  N1-[(S)-3-amino-3-carboxypropyl]agmatine => N1-(3-Aminopropyl)agmatine. N1-[(S)-3-amino-3-carboxypropyl]agmatine <=> N1-(3-Aminopropyl)agmatine + CO2 (R13284, EC 4.1.1.127). Catalysed by carboxyaminopropylagmatine decarboxylase: B5J99_14270.
  N-Methylhydantoin <=> N-Carbamoylsarcosine. ATP + N-Methylhydantoin + 2 H2O <=> ADP + Orthophosphate + N-Carbamoylsarcosine (R03187, EC 3.5.2.14). Catalysed by N-methylhydantoinase A: B5J99_02800, B5J99_17810; N-methylhydantoinase B: B5J99_02795.
  L-Glutamate 5-semialdehyde => L-Glutamate. L-Glutamate 5-semialdehyde + NAD+ + H2O <=> L-Glutamate + NADH + H+ (R00245, EC 1.2.1.88). Catalysed by RHH-type transcriptional regulator, proline utilization regulon repressor / proline dehydrogenase / delta 1-pyrroline-5-carboxylate dehydrogenase: B5J99_09425.
  (S)-1-Pyrroline-5-carboxylate => L-Glutamate. (S)-1-Pyrroline-5-carboxylate + NAD+ + 2 H2O <=> L-Glutamate + NADH + H+ (R00707, EC 1.2.1.88). Catalysed by RHH-type transcriptional regulator, proline utilization regulon repressor / proline dehydrogenase / delta 1-pyrroline-5-carboxylate dehydrogenase: B5J99_09425.
  L-Proline => Hydroxyproline. L-Proline + 2-Oxoglutarate + Oxygen <=> Hydroxyproline + Succinate + CO2 (R01252, EC 1.14.11.2). Catalysed by prolyl 4-hydroxylase: B5J99_06205, B5J99_09100.
  L-1-Pyrroline-3-hydroxy-5-carboxylate => Hydroxyproline. Hydroxyproline + NAD+ <=> L-1-Pyrroline-3-hydroxy-5-carboxylate + NADH + H+ (R03291, EC 1.5.1.2). Catalysed by pyrroline-5-carboxylate reductase: B5J99_10155.
  L-1-Pyrroline-3-hydroxy-5-carboxylate => Hydroxyproline. Hydroxyproline + NADP+ <=> L-1-Pyrroline-3-hydroxy-5-carboxylate + NADPH + H+ (R03293, EC 1.5.1.2). Catalysed by pyrroline-5-carboxylate reductase: B5J99_10155.
  L-4-Hydroxyglutamate semialdehyde => L-erythro-4-Hydroxyglutamate. L-erythro-4-Hydroxyglutamate + NADH + H+ <=> L-4-Hydroxyglutamate semialdehyde + NAD+ + H2O (R05051, EC 1.2.1.88). Catalysed by RHH-type transcriptional regulator, proline utilization regulon repressor / proline dehydrogenase / delta 1-pyrroline-5-carboxylate dehydrogenase: B5J99_09425.
  L-erythro-4-Hydroxyglutamate => (4R)-4-Hydroxy-2-oxoglutarate. L-erythro-4-Hydroxyglutamate + 2-Oxoglutarate <=> (4R)-4-Hydroxy-2-oxoglutarate + L-Glutamate (R05052, EC 2.6.1.1). Catalysed by aspartate aminotransferase: B5J99_12520.
  L-erythro-4-Hydroxyglutamate => (4R)-4-Hydroxy-2-oxoglutarate. D-Aspartate + (4R)-4-Hydroxy-2-oxoglutarate <=> Oxaloacetate + L-erythro-4-Hydroxyglutamate (R05053, EC 2.6.1.21). Catalysed by D-alanine transaminase: B5J99_00550.
  L-1-Pyrroline-3-hydroxy-5-carboxylate => L-erythro-4-Hydroxyglutamate. L-1-Pyrroline-3-hydroxy-5-carboxylate + NAD+ + 2 H2O <=> L-erythro-4-Hydroxyglutamate + NADH + H+ (R04444, EC 1.2.1.88). Catalysed by RHH-type transcriptional regulator, proline utilization regulon repressor / proline dehydrogenase / delta 1-pyrroline-5-carboxylate dehydrogenase: B5J99_09425.
  L-1-Pyrroline-3-hydroxy-5-carboxylate => L-erythro-4-Hydroxyglutamate. L-1-Pyrroline-3-hydroxy-5-carboxylate + NADP+ + 2 H2O <=> L-erythro-4-Hydroxyglutamate + NADPH + H+ (R04445, EC 1.2.1.88). Catalysed by RHH-type transcriptional regulator, proline utilization regulon repressor / proline dehydrogenase / delta 1-pyrroline-5-carboxylate dehydrogenase: B5J99_09425.
  D-Proline => 1-Pyrroline-2-carboxylate. D-Proline + Oxygen <=> 1-Pyrroline-2-carboxylate + Hydrogen peroxide (R02894, EC 1.4.3.3). Catalysed by D-amino-acid oxidase: B5J99_13845.
  Peptide => L-Proline. Peptide + H2O <=> L-Proline + Peptide (R00135, EC 3.4.11.5). Catalysed by proline iminopeptidase: B5J99_03450, B5J99_14500.

Modules complete in this genome
  Proline biosynthesis, glutamate => proline (M00015)
  Proline degradation, proline => glutamate (M00970)
